RNA processing > RNA modification > tRNA maturation > tRNA pseudouridylation > dual-specificity tRNA/rRNA pseudouridine synthase (RluA)
Manihot esculenta, MapMan bin assignment (MapMan store resource 540)

Identifier: 16.2.4.8.4
Parent bin: RNA processing > RNA modification > tRNA maturation > tRNA pseudouridylation

Genes assigned to this bin (8):
LOC110616512, LOC110617637, LOC110617942, LOC110619182, LOC110619681, LOC110621294, LOC110623552, manes.s056900
